EMBL GEMs Mycobacterium triviale DSM 44153: Reactions with no subsystem
Organism: Mycobacterium triviale DSM 44153
18 reactions and 12 genes.

reaction | equation | compartment | EC | gene rule | PMID
CMLDC: 4 carboxymuconolactone decarboxylase | 4-Carboxymuconolactone → CO2 + H+ + 5-Oxo-4,5-dihydrofuran-2-acetate | cytosol | 4.1.1.44 | WP_085110103.1 or WP_085110349.1 | -
CYSTS_2: Cystathionine b synthase | L-Homocysteine + L-Serine → H2O + L Cystathionine | cytosol | - | - | -
CYSTGL_1: Cystathionine g lyase | H2O + L Cystathionine → 2-Oxobutanoate + L-Cysteine + Ammonium | cytosol | - | WP_085107488.1 | -
SCYSSL_1: SCYSSL | 2 Reduced glutathione + S-Sulfo-L-cysteine ⇌ L-Cysteine + Oxidized glutathione + H+ + Sulfite | cytosol | - | - | -
Growth: Biomass reaction | 0.000215957 10-Formyltetrahydrofolate + 0.497466 L-Alanine + 0.000215957 S-Adenosyl-L-methionine + 0.286451 L-Arginine + 0.233442 L-Asparagine + 0.233442 L-Aspartate + 52.4155 ATP + 0.00504062 Calcium + 0.00504062 Chloride + 0.000557809 Coenzyme A + 9.68419e-05 Co2+ + 0.129292 CTP + 0.000686609 Cu2+ + 0.0886878 L-Cysteine + 0.0253397 DATP + 0.0261638 DCTP + 0.0261638 DGTP + 0.0253397 DTTP + 0.000215957 Flavin adenine dinucleotide oxidized + 0.00650293 Fe2+ + 0.00756142 Fe3+ + 0.254849 L-Glutamine + 0.254849 L-Glutamate + 0.59329 Glycine + 0.208303 GTP + 47.0666 H2O + 0.0917461 L-Histidine + 0.281354 L-Isoleucine + 0.189029 Potassium + 0.436303 L-Leucine + 0.332324 L-Lysine + 0.148832 L-Methionine + 0.00840103 Magnesium + 0.000215957 5,10-Methylenetetrahydrofolate + 0.000669178 Mn2+ + 9.68419e-05 Menaquinol 8 + 0.00177318 Nicotinamide adenine dinucleotide + 0.000432883 Nicotinamide adenine dinucleotide phosphate + 0.179414 L-Phenylalanine + 0.214074 L-Proline + 0.000215957 Pyridoxal 5'-phosphate + 0.000215957 Riboflavin + 0.208977 L-Serine + 0.004201 Sulfate + 0.000215957 5,6,7,8-Tetrahydrofolate + 0.000215957 Thiamine diphosphate + 0.245675 L-Threonine + 0.0550478 L-Tryptophan + 0.133541 L-Tyrosine + 0.0968419 Undecaprenyl-diphospho-N-acetylmuramoyl-(N-acetylglucosamine)-L-ala-D-glu-meso-2,6-diaminopimeloyl-D-ala-D-ala + 0.139553 UTP + 0.409798 L-Valine + 0.000330231 Zinc → 52.2462 ADP + 52.2462 H+ + 52.242 Phosphate + 0.749462 Diphosphate | cytosol | - | - | -
SULR3_1: Sulfite reductase (ferredoxin dependent) | 8 H+ + Sulfite + 3 Ferredoxin (reduced form 4:2) → 3 H2O + Hydrogen sulfide + 3 Ferredoxin (oxidized form 4:2) | cytosol | - | - | -
ECOAH5_2: 3 hydroxyacyl CoA dehydratase  3 hydroxydodecanoyl CoA | (S)-3-Hydroxydodecanoyl-CoA ⇌ H2O + Trans Dodec 2 enoyl CoA | cytosol | - | WP_085109471.1 or WP_085111243.1 | -
KARA1i: Acetohydroxy acid isomeroreductase | (S)-2-Acetolactate + H+ + Nicotinamide adenine dinucleotide phosphate - reduced → (R)-2,3-Dihydroxy-3-methylbutanoate + Nicotinamide adenine dinucleotide phosphate | cytosol | 1.1.1.86 | WP_085107563.1 | -
KAT2: 3-ketoacyl-CoA thiolase | 3-Oxohexanoyl-CoA + Coenzyme A → Acetyl-CoA + Butanoyl-CoA | cytosol | 2.3.1.9 | WP_085109672.1 or WP_085110527.1 or WP_085111157.1 | -
HMGCOASi: Hydroxymethylglutaryl CoA synthase (ir) | Acetoacetyl-CoA + Acetyl-CoA + H2O → Coenzyme A + H+ + Hydroxymethylglutaryl CoA | cytosol | 2.3.3.10 | - | -
KAT3: 3-ketoacyl-CoA thiolase | 3-Oxooctanoyl-CoA + Coenzyme A → Acetyl-CoA + Hexanoyl-CoA (n-C6:0CoA) | cytosol | 2.3.1.9 | WP_085109672.1 or WP_085110527.1 or WP_085111157.1 | -
KAT4: 3-ketoacyl-CoA thiolase | 3-Oxodecanoyl-CoA + Coenzyme A → Acetyl-CoA + Octanoyl-CoA (n-C8:0CoA) | cytosol | 2.3.1.9 | WP_085109672.1 or WP_085110527.1 or WP_085111157.1 | -
KAT5: 3-ketoacyl-CoA thiolase | 3-Oxododecanoyl-CoA + Coenzyme A → Acetyl-CoA + Decanoyl-CoA (n-C10:0CoA) | cytosol | 2.3.1.9 | WP_085109672.1 or WP_085110527.1 or WP_085111157.1 | -
KAT6: 3-ketoacyl-CoA thiolase | 3-Oxotetradecanoyl-CoA + Coenzyme A → Acetyl-CoA + Dodecanoyl-CoA (n-C12:0CoA) | cytosol | 2.3.1.9 | WP_085109672.1 or WP_085110527.1 or WP_085111157.1 | -
KAT7: 3-ketoacyl-CoA thiolase | 3-Oxohexadecanoyl-CoA + Coenzyme A → Acetyl-CoA + Tetradecanoyl-CoA (n-C14:0CoA) | cytosol | 2.3.1.9 | WP_085109672.1 or WP_085110527.1 or WP_085111157.1 | -
NCTPPRT: Nicotinate phosphoribosyltransferase | Nicotinate D-ribonucleotide + Diphosphate ⇌ H+ + Nicotinate + 5-Phospho-alpha-D-ribose 1-diphosphate | cytosol | - | WP_085111349.1 | -
PGM_1: Phosphoglycerate mutase | 3-Phospho-D-glycerate ⇌ D-Glycerate 2-phosphate | cytosol | 5.4.2.12 | WP_085108876.1 | -
PPGKr | D-Glucose 6-phosphate + H2O → D-Glucose + Phosphate | cytosol | 3.1.3.9 | WP_085110854.1 | -

Genes: WP_085110103.1, WP_085110349.1, WP_085107488.1, WP_085109471.1, WP_085111243.1, WP_085107563.1, WP_085109672.1, WP_085110527.1, WP_085111157.1, WP_085111349.1, WP_085108876.1, WP_085110854.1